Organism: Petunia axillaris
Source: MapMan bin assignment (PLAZA 5.0)

Genes assigned to this bin (2):
- Peaxi162Scf00015g00944
- Peaxi162Scf00498g00534

MapMan bin: Cell cycle organisation > cytokinesis > phragmoplast disassembly > NACK-PQR signalling pathway > MAPK-kinase (NQK/ANQ)
Identifier: 13.4.4.1.3
Parent bin: Cell cycle organisation > cytokinesis > phragmoplast disassembly > NACK-PQR signalling pathway
